# Vesicle trafficking > vesicle tethering > activation of RAB-GTPase activities > Rab GTPase-activating protein *(RabGAP4)

Organism: Solanum tuberosum
Source: MapMan bin assignment (Mercator4 v7, UniTato)

Genes assigned to this bin (1):
- Soltu.DM.11G009570

Identifier: 22.7.2.7
Parent bin: Vesicle trafficking > vesicle tethering > activation of RAB-GTPase activities
